S-adenosylmethioninamine biosynthesis in Gossypium darwinii

Class: Amine and polyamine biosynthesis. Proteins placed by automatic annotation (unreviewed entries).

Sub-pathway: S-adenosylmethioninamine from S-adenosyl-L-methionine
Step 1 of 1: adenosylmethionine decarboxylase (EC 4.1.1.50). Genes: ES288_D13G107100v1 (A0A5D1ZWJ8), ES288_D10G193500v1 (A0A5D2B071), ES288_D09G273700v1 (A0A5D2BE80), ES288_D08G048800v1 (A0A5D2BI62), ES288_D05G009500v1 (A0A5D2CAL1), ES288_D02G061400v1 (A0A5D2DA10), ES288_D02G163400v1 (A0A5D2DGG5), ES288_A13G115100v1 (A0A5D2DYS9), ES288_A10G125500v1 (A0A5D2F092), ES288_A09G272200v1 (A0A5D2FD99), ES288_A08G043900v1 (A0A5D2FFK5), ES288_A05G009100v1 (A0A5D2GA03), ES288_A03G133600v1 (A0A5D2H4P6), ES288_A02G054100v1 (A0A5D2HB02)
  S-adenosyl-L-methionine + H(+) = S-adenosyl 3-(methylsulfanyl)propylamine + CO2 [RHEA:15981]
